A KEGG organism pathway
Organism: Shewanella psychrotolerans (Prokaryotes > Bacteria > other Gammaproteobacteria > Shewanella)
The steps and any description are KEGG's general ones. This genome's genes are matched to them by orthology.
Only part of this genome's gene assignments is listed here.

## Reactions
- L-Alanine <=> D-Alanine (R00401, EC 5.1.1.1). Catalysed by alanine racemase: alr (K0I62_16640).
- D-Alanine => D-Alanyl-D-alanine. ATP + 2 D-Alanine <=> ADP + Orthophosphate + D-Alanyl-D-alanine (R01150, EC 6.3.2.4). Catalysed by D-alanine-D-alanine ligase: K0I62_11110.
- D-Glutamine => D-Glutamate. D-Glutamine + H2O <=> D-Glutamate + Ammonia (R01579, EC 3.5.1.2). Catalysed by glutaminase: glsB (K0I62_14400).
- D-Glutamate => UDP-N-acetylmuramoyl-L-alanyl-D-glutamate. ATP + UDP-N-acetylmuramoyl-L-alanine + D-Glutamate <=> ADP + Orthophosphate + UDP-N-acetylmuramoyl-L-alanyl-D-glutamate (R02783, EC 6.3.2.9). Catalysed by UDP-N-acetylmuramoylalanine--D-glutamate ligase: murD (K0I62_01945).
- L-Glutamate <=> D-Glutamate (R00260, EC 5.1.1.3). Catalysed by glutamate racemase: murI (K0I62_00625).
- LL-2,6-Diaminoheptanedioate <=> meso-2,6-Diaminoheptanedioate (R02735, EC 5.1.1.7). Catalysed by diaminopimelate epimerase: dapF (K0I62_17560).
- meso-2,6-Diaminoheptanedioate => L-Lysine. meso-2,6-Diaminoheptanedioate <=> L-Lysine + CO2 (R00451, EC 4.1.1.20). Catalysed by diaminopimelate decarboxylase: lysA (K0I62_17565).

This pathway is D-Amino acid metabolism - Shewanella psychrotolerans.
KEGG pathway spsj00470
Class: Metabolism > Metabolism of other amino acids
